IMP biosynthesis via de novo pathway in Alteribacillus bidgolensis

Class: Purine metabolism. Proteins placed by automatic annotation (unreviewed entries).

Sub-pathway: IMP from 5-formamido-1-(5-phospho-D-ribosyl)imidazole-4-carboxamide
Step 1 of 1: IMP cyclohydrolase (EC 3.5.4.10); phosphoribosylaminoimidazolecarboxamide formyltransferase (EC 2.1.2.3). Genes: purH (SAMN05216352_107156, A0A1G8KBX1)
  IMP + H2O = 5-formamido-1-(5-phospho-D-ribosyl)imidazole-4-carboxamide [RHEA:18445]
  (6R)-10-formyltetrahydrofolate + 5-amino-1-(5-phospho-beta-D-ribosyl)imidazole-4-carboxamide = 5-formamido-1-(5-phospho-D-ribosyl)imidazole-4-carboxamide + (6S)-5,6,7,8-tetrahydrofolate [RHEA:22192]

Sub-pathway: N(1)-(5-phospho-D-ribosyl)glycinamide from 5-phospho-alpha-D-ribose 1-diphosphate
Step 1 of 2: amidophosphoribosyltransferase (EC 2.4.2.14). Genes: purF (SAMN05216352_107153, A0A1G8KBN2)
  5-phospho-beta-D-ribosylamine + L-glutamate + diphosphate = 5-phospho-alpha-D-ribose 1-diphosphate + L-glutamine + H2O [RHEA:14905]
Step 2 of 2: phosphoribosylamine--glycine ligase (EC 6.3.4.13). Genes: purD (SAMN05216352_107157, A0A1G8KC06)
  5-phospho-beta-D-ribosylamine + glycine + ATP = N(1)-(5-phospho-beta-D-ribosyl)glycinamide + ADP + phosphate + H(+) [RHEA:17453]

Sub-pathway: N(2)-formyl-N(1)-(5-phospho-D-ribosyl)glycinamide from N(1)-(5-phospho-D-ribosyl)glycinamide (10-formyl THF route)
Step 1 of 1: phosphoribosylglycinamide formyltransferase 1 (EC 2.1.2.2). Genes: purN (SAMN05216352_107155, A0A1G8KBX9)
  N(1)-(5-phospho-beta-D-ribosyl)glycinamide + (6R)-10-formyltetrahydrofolate = N(2)-formyl-N(1)-(5-phospho-beta-D-ribosyl)glycinamide + (6S)-5,6,7,8-tetrahydrofolate + H(+) [RHEA:15053]

Sub-pathway: 5-amino-1-(5-phospho-D-ribosyl)imidazole from N(2)-formyl-N(1)-(5-phospho-D-ribosyl)glycinamide
Step 1 of 2: phosphoribosylformylglycinamidine synthase (EC 6.3.5.3). Genes: purS (SAMN05216352_107150, A0A1G8KBG0), purL (SAMN05216352_107152, A0A1G8KBM6)
  N(2)-formyl-N(1)-(5-phospho-beta-D-ribosyl)glycinamide + L-glutamine + ATP + H2O = 2-formamido-N(1)-(5-O-phospho-beta-D-ribosyl)acetamidine + L-glutamate + ADP + phosphate + H(+) [RHEA:17129]
Step 1 of 2: phosphoribosylformylglycinamidine synthase (EC 6.3.5.3); glutaminase (EC 3.5.1.2). Genes: purQ (SAMN05216352_107151, A0A1G8KBQ7)
  N(2)-formyl-N(1)-(5-phospho-beta-D-ribosyl)glycinamide + L-glutamine + ATP + H2O = 2-formamido-N(1)-(5-O-phospho-beta-D-ribosyl)acetamidine + L-glutamate + ADP + phosphate + H(+) [RHEA:17129]
  L-glutamine + H2O = L-glutamate + NH4(+) [RHEA:15889]
Step 2 of 2: phosphoribosylformylglycinamidine cyclo-ligase (EC 6.3.3.1). Genes: purM (SAMN05216352_107154, A0A1G8KBS5)
  2-formamido-N(1)-(5-O-phospho-beta-D-ribosyl)acetamidine + ATP = 5-amino-1-(5-phospho-beta-D-ribosyl)imidazole + ADP + phosphate + H(+) [RHEA:23032]

Sub-pathway: 5-amino-1-(5-phospho-D-ribosyl)imidazole-4-carboxylate from 5-amino-1-(5-phospho-D-ribosyl)imidazole (N5-CAIR route)
Step 1 of 2: 5-(carboxyamino)imidazole ribonucleotide synthase (EC 6.3.4.18). Genes: purK (SAMN05216352_107147, A0A1G8KB95)
  5-amino-1-(5-phospho-beta-D-ribosyl)imidazole + hydrogencarbonate + ATP = 5-carboxyamino-1-(5-phospho-D-ribosyl)imidazole + ADP + phosphate + 2 H(+) [RHEA:19317]
Step 2 of 2: 5-(carboxyamino)imidazole ribonucleotide mutase (EC 5.4.99.18). Genes: purE (SAMN05216352_107146, A0A1G8KB64)
  5-carboxyamino-1-(5-phospho-D-ribosyl)imidazole + H(+) = 5-amino-1-(5-phospho-D-ribosyl)imidazole-4-carboxylate [RHEA:13193]

Sub-pathway: 5-amino-1-(5-phospho-D-ribosyl)imidazole-4-carboxamide from 5-amino-1-(5-phospho-D-ribosyl)imidazole-4-carboxylate
Step 1 of 2: phosphoribosylaminoimidazolesuccinocarboxamide synthase (EC 6.3.2.6). Genes: purC (SAMN05216352_107149, A0A1G8KBD1)
  5-amino-1-(5-phospho-D-ribosyl)imidazole-4-carboxylate + L-aspartate + ATP = (2S)-2-[5-amino-1-(5-phospho-beta-D-ribosyl)imidazole-4-carboxamido]succinate + ADP + phosphate + 2 H(+) [RHEA:22628]
Step 2 of 2: adenylosuccinate lyase (EC 4.3.2.2). Genes: SAMN05216352_107148 (A0A1G8KCZ5)
  (2S)-2-[5-amino-1-(5-phospho-beta-D-ribosyl)imidazole-4-carboxamido]succinate = 5-amino-1-(5-phospho-beta-D-ribosyl)imidazole-4-carboxamide + fumarate [RHEA:23920]
  N(6)-(1,2-dicarboxyethyl)-AMP = fumarate + AMP [RHEA:16853]

Sub-pathway: formate from 10-formyl-5,6,7,8-tetrahydrofolate
Step 1 of 1: formyltetrahydrofolate deformylase (EC 3.5.1.10). Genes: purU (SAMN05216352_102340, A0A1G8EQU4)
  (6R)-10-formyltetrahydrofolate + H2O = (6S)-5,6,7,8-tetrahydrofolate + formate + H(+) [RHEA:19833]
